Glycolysis in Rouxiella chamberiensis DSM 28324

Genome GCF_026967475.1 (Gammaproteobacteria); 12 of 18 orthologous groups present.

- Glk, Glucokinase (COG0837; EC 2.7.1.2): O1V66_RS01375 (WP_045047497.1, 323 aa)
  D-glucose + ATP = D-glucose 6-phosphate + ADP + H(+)
- Pgi, Glucose-6-phosphate isomerase (COG0166; EC 5.3.1.9): O1V66_RS15695 (WP_045048255.1, 548 aa)
  alpha-D-glucose 6-phosphate = beta-D-fructose 6-phosphate
- OxdD, Oxalate decarboxylase/archaeal phosphoglucose isomerase (COG2140; EC 5.3.1.9): O1V66_RS04430 (WP_045047000.1, 409 aa)
  alpha-D-glucose 6-phosphate = beta-D-fructose 6-phosphate
- PfkA, 6-phosphofructokinase, ATP- or PPi-dependent (COG0205; EC 2.7.1.11;EC 2.7.1.90): O1V66_RS16715 (WP_045049636.1, 320 aa)
  beta-D-fructose 6-phosphate + ATP = beta-D-fructose 1,6-bisphosphate + ADP + H(+); beta-D-fructose 6-phosphate + diphosphate = beta-D-fructose 1,6-bisphosphate + phosphate + H(+)
- RbsK, 6-phosphofructokinase, ribokinase family (COG0524; EC 2.7.1.11): O1V66_RS03210 (WP_052673386.1, 301 aa), O1V66_RS04715 (WP_045046951.1, 304 aa), O1V66_RS05030 (WP_269128166.1, 234 aa), O1V66_RS06825 (WP_045047891.1, 322 aa), O1V66_RS17150 (WP_045048910.1, 309 aa), O1V66_RS18095 (WP_045048753.1, 315 aa), O1V66_RS20945 (WP_045049562.1, 309 aa)
  beta-D-fructose 6-phosphate + ATP = beta-D-fructose 1,6-bisphosphate + ADP + H(+)
- FbaB, Fructose bisphosphate aldolase, class IA (COG1830; EC 4.1.2.13): O1V66_RS03845 (WP_045047102.1, 282 aa)
  beta-D-fructose 1,6-bisphosphate = D-glyceraldehyde 3-phosphate + dihydroxyacetone phosphate
- TpiA, Triosephosphate isomerase (COG0149; EC 5.3.1.1): O1V66_RS01095 (WP_045047543.1, 261 aa), O1V66_RS16705 (WP_045049634.1, 256 aa)
  D-glyceraldehyde 3-phosphate = dihydroxyacetone phosphate
- GapA, Glyceraldehyde-3-phosphate dehydrogenase (COG0057; EC 1.2.1.12): O1V66_RS05565 (WP_045048109.1, 332 aa), O1V66_RS20750 (WP_045049596.1, 338 aa)
  D-glyceraldehyde 3-phosphate + phosphate + NAD(+) = (2R)-3-phospho-glyceroyl phosphate + NADH + H(+)
- Pgk, 3-phosphoglycerate kinase (COG0126; EC 2.7.2.3): O1V66_RS20755 (WP_045049595.1, 387 aa)
  (2R)-3-phosphoglycerate + ATP = (2R)-3-phospho-glyceroyl phosphate + ADP
- GpmA, Phosphoglycerate mutase, BPG-dependent (COG0588; EC 5.4.2.11): O1V66_RS12010 (WP_045046218.1, 250 aa)
  (2R)-2-phosphoglycerate = (2R)-3-phosphoglycerate
- Eno, Enolase (COG0148; EC 4.2.1.11): O1V66_RS14020 (WP_045048554.1, 431 aa)
  (2R)-2-phosphoglycerate = phosphoenolpyruvate + H2O
- PykF, Pyruvate kinase (COG0469; EC 2.7.1.40): O1V66_RS04590 (WP_045046974.1, 480 aa), O1V66_RS09695 (WP_045046605.1, 470 aa)
  pyruvate + ATP = phosphoenolpyruvate + ADP + H(+)
Not found in this genome: Hxk (COG5026), Pfk2 (COG4809), Fba (COG0191), Fba1 (COG3588), GpmI (COG0696), ApgM (COG3635)
